Menaquinone biosynthesis in Gopherus agassizii

Class: Quinol/quinone metabolism. Proteins placed by automatic annotation (unreviewed entries).

Member: 4-hydroxybenzoate polyprenyltransferase (EC 2.5.1.39). Genes: ENSGAGG00000001698.1 (A0A452GKF2)
  menadiol + (2E,6E,10E)-geranylgeranyl diphosphate = menaquinol-4 + diphosphate [RHEA:74083]
  all-trans-decaprenyl diphosphate + 4-hydroxybenzoate = 4-hydroxy-3-(all-trans-decaprenyl)benzoate + diphosphate [RHEA:44564]
